One subsystem of Gut microbiome atlas model msp_0981, a genome-scale metabolic model of unclassified Holdemanella (metagenomic species pangenome msp_0981): 10 reactions.
The model file names no subsystems; reactions are grouped by the subsystem or pathway that their identifiers have in BiGG, VMH, KEGG or MetaCyc, so a group may be only a fragment of its pathway.

1. sn-Glycero-3-phosphocholine glycerophosphohydrolase, EC 3.1.4.2, 3.1.4.46
   H2O + Glycerophosphocholine => Glycerol-3-phosphate + Choline  (cytosol)

2. sn-Glycerol-3-phosphate:(acceptor) 2-oxidoreductase, EC 1.1.99.5
   FAD + Glycerol-3-phosphate <=> Glycerone-phosphate + FADH2  (cytosol)

3. sn-Glycerol-3-phosphate:NAD+ 2-oxidoreductase, EC 1.1.1.8, 1.1.1.94, 1.1.1.261
   NADH + H+ + Glycerone-phosphate => NAD + Glycerol-3-phosphate  (cytosol)

4. CTP:sn-glycerol-3-phosphate cytidylyltransferase, EC 2.7.7.39
   CTP + Glycerol-3-phosphate <=> PPi + CDPglycerol  (cytosol)

5. CDPdiacylglycerol:sn-glycerol-3-phosphate 3-phosphatidyltransferase, EC 2.7.8.5
   Glycerol-3-phosphate + CDP-diacylglycerol => CMP + Phosphatidylglycerophosphate  (cytosol)

6. Phosphatidylglycerophosphate phosphohydrolase, EC 3.1.3.27
   H2O + Phosphatidylglycerophosphate => Phosphate + H+ + Phosphatidylglycerol  (cytosol)

7. cardiolipin synthase, EC 2.7.8.-
   2 Phosphatidylglycerol <=> Glycerol + Cardiolipin  (cytosol)

8. sn-Glycero-3-phosphoethanolamine glycerophosphohydrolase, EC 3.1.4.2, 3.1.4.46
   H2O + Glycerophosphoethanolamine => Glycerol-3-phosphate + Aminoethanol  (cytosol)

9. CTP:choline-phosphate cytidylyltransferase, EC 2.7.7.15
   CTP + Phosphocholine <=> PPi + CDPcholine  (cytosol)

10. CTP:phosphatidate cytidyltransferase, EC 2.7.7.41
   CTP + 1,2-diacyl-sn-glycerol 3-phosphate <=> PPi + CDP-diacylglycerol  (cytosol)

Subsystem: Glycerophospholipid metabolism